S-adenosyl-L-methionine biosynthesis in Methanothermobacter marburgensis str. Marburg

Class: Amino-acid biosynthesis. Proteins placed by automatic annotation (unreviewed entries).

Member: 5'-deoxyadenosine deaminase (EC 3.5.4.41); S-methyl-5'-thioadenosine deaminase (EC 3.5.4.31); adenosine deaminase (EC 3.5.4.4); S-adenosylhomocysteine deaminase (EC 3.5.4.28). Genes: dadD (MTBMA_c00900, D9PU02)
  5'-deoxyadenosine + H2O + H(+) = 5'-deoxyinosine + NH4(+) [RHEA:42892]
  S-methyl-5'-thioadenosine + H2O + H(+) = S-methyl-5'-thioinosine + NH4(+) [RHEA:25025]
  adenosine + H2O + H(+) = inosine + NH4(+) [RHEA:24408]
  S-adenosyl-L-homocysteine + H2O + H(+) = S-inosyl-L-homocysteine + NH4(+) [RHEA:20716]
Member: S-inosyl-L-homocysteine hydrolase (EC 3.13.1.9). Genes: ahcY (MTBMA_c02210, D9PUD2)
  S-inosyl-L-homocysteine + H2O = L-homocysteine + inosine [RHEA:59828]
